FMN biosynthesis in Ophiocordyceps australis

Class: Cofactor biosynthesis. Proteins placed by automatic annotation (unreviewed entries).

Sub-pathway: FMN from riboflavin (ATP route)
Step 1 of 1: riboflavin kinase (EC 2.7.1.26). Genes: CDD81_454 (A0A2C5Y127), CDD82_728 (A0A2C5YTK9)
  riboflavin + ATP = FMN + ADP + H(+) [RHEA:14357]
